Organism: Eucalyptus grandis
Source: MapMan bin assignment (PLAZA 5.0)

Salvage phytyl-diphosphate (1):
LOC104448606

Isochorismate synthase (1):
LOC104419181

Multifunctional protein (1):
Eucgr.G02402

2-succinylbenzoate:CoA ligase (1):
- LOC104440701 (2-succinylbenzoate--CoA ligase, chloroplastic/peroxisomal)

1,4-dihydroxy-2-naphthoyl-CoA synthase (2):
- Eucgr.H02570
- LOC104414191 (1,4-dihydroxy-2-naphthoyl-CoA synthase, peroxisomal)

1,4-dihydroxy-2-naphthoyl-CoA thioesterase (2):
LOC104415310, LOC104415309

1,4-dihydroxy-2-naphtoate-phytyltransferase (1):
LOC104452887

2-phytyl-1,4-naphthoquinone methyltransferase (1):
LOC104414166

MapMan bin: Coenzyme metabolism > phylloquinone biosynthesis
Identifier: 7.14
Parent bin: Coenzyme metabolism
Child terms with annotated genes: Coenzyme metabolism > phylloquinone biosynthesis > salvage phytyl-diphosphate biosynthesis (1); Coenzyme metabolism > phylloquinone biosynthesis > isochorismate synthase (ICS) (1); Coenzyme metabolism > phylloquinone biosynthesis > multifunctional phylloquinone biosynthesis protein (PHYLLO) (1); Coenzyme metabolism > phylloquinone biosynthesis > 2-succinylbenzoate:CoA ligase (MenE) (1); Coenzyme metabolism > phylloquinone biosynthesis > 1,4-dihydroxy-2-naphthoyl-CoA synthase (MenB/DHNS) (2); Coenzyme metabolism > phylloquinone biosynthesis > 1,4-dihydroxy-2-naphthoyl-CoA thioesterase (MenH/DHNAT) (2); Coenzyme metabolism > phylloquinone biosynthesis > 1,4-dihydroxy-2-naphtoate-phytyltransferase (MenA/ABC4) (1); Coenzyme metabolism > phylloquinone biosynthesis > 2-phytyl-1,4-naphthoquinone methyltransferase (MenG) (1)
